Cysteine Metabolism in Tenacibaculum holothuriorum S2 2
Subsystem of EMBL GEMs Tenacibaculum holothuriorum S2 2, a genome-scale metabolic model of Tenacibaculum holothuriorum S2 2. It holds 13 reactions and 19 genes.
The model file names no subsystems; reactions are grouped by the subsystem or pathway that their identifiers have in BiGG, VMH, KEGG or MetaCyc, so a group may be only a fragment of its pathway.

- Cys-Gly + H2O → L-Cysteine + Glycine in the cytosol. Alanyl aminopeptidase (cys-gly) (EC 3.4.13.18), encoded by WP_086029299.1 or WP_086030334.1 or WP_086030802.1.
- L-Cysteine + H2O → Hydrogen sulfide + Ammonium + Pyruvate in the cytosol. Cysteine Desulfhydrase (EC 4.4.1.8), encoded by WP_086029556.1 or WP_086030573.1.
- O-Acetyl-L-serine + Hydrogen sulfide → Acetate + L-Cysteine + H+ in the cytosol. Cysteine synthase (EC 2.5.1.65), encoded by WP_086028893.1 or WP_086030561.1.
- L-Cysteine → L-Alanine + Sulfur in the cytosol. Cysteine desulfurase, encoded by WP_086030334.1.
- 2-Oxoglutarate + L-Cysteine ⇌ L-Glutamate + Mercaptopyruvate in the cytosol. Cysteine transaminase (EC 2.6.1.3), encoded by WP_086031717.1.
- ATP + GTP + H2O + Sulfate → Adenosine 5'-phosphosulfate + GDP + Phosphate + Diphosphate in the cytosol. Sulfate adenyltransferase (EC 2.7.7.4), encoded by WP_086030478.1 or (WP_086030569.1 and WP_086030570.1).
- Adenosine 5'-phosphosulfate + ATP → ADP + H+ + 3'-Phosphoadenylyl sulfate in the cytosol. Adenylyl-sulfate kinase (EC 2.7.1.25), encoded by WP_086030606.1 or (WP_086030569.1 and WP_086030570.1).
- 3'-Phosphoadenylyl sulfate + Reduced thioredoxin → 2 H+ + Adenosine 3',5'-bisphosphate + Sulfite + Oxidized thioredoxin in the cytosol. Phosphoadenylyl-sulfate reductase (thioredoxin) (EC 1.8.4.8), encoded by WP_086029562.1 or WP_086030642.1 or WP_086031141.1 or (WP_086029787.1 and WP_086030642.1) or (WP_086030642.1 and WP_086031141.1).
- H2O + Adenosine 3',5'-bisphosphate → AMP + Phosphate in the cytosol. 3',5'-bisphosphate nucleotidase (EC 3.1.3.7), encoded by WP_086031114.1.
- 5 H+ + 3 NADPH + Sulfite → 3 H2O + Hydrogen sulfide + 3 NADP+ in the cytosol. Sulfite reductase  NADPH2 (EC 1.8.1.2), encoded by WP_086030906.1.
- Acetyl-CoA + L-Serine ⇌ O-Acetyl-L-serine + CoA in the cytosol. Serine O-acetyltransferase (EC 2.3.1.30), encoded by WP_086030562.1.
- O-Acetyl-L-serine + Thiosulfate → Acetate + S-Sulfo-L-cysteine in the cytosol. O-acetyl-L-serine sulfhydrylase (EC 2.5.1.47), encoded by WP_086030561.1.
- 2 Reduced glutathione + S-Sulfo-L-cysteine → L-Cysteine + Oxidized glutathione + H+ + Sulfite in the cytosol. S-sulfo-L-cysteine sulfite lyase, no gene assigned.